Organism: Bacteroides xylanisolvens. Proteins placed by automatic annotation (unreviewed entries).

Other members. Genes: GA574_12925 (A0A1H4DPW6)

Pathway: UDP-alpha-D-xylose biosynthesis (nucleotide-sugar biosynthesis) in Bacteroides xylanisolvens.
